Organism: Solanum tuberosum
Source: MapMan bin assignment (PLAZA 5.0)

Genes assigned to this bin (2):
- LOC102585975 (senescence-associated carboxylesterase 101-like)
- LOC102586622 (senescence-associated carboxylesterase 101-like)

MapMan bin: External stimuli response > pathogen > effector-triggered immunity (ETI) network > EDS1-PAD4/SAG101 signalling heterodimers > component SAG101
Identifier: 26.9.2.4.3
Parent bin: External stimuli response > pathogen > effector-triggered immunity (ETI) network > EDS1-PAD4/SAG101 signalling heterodimers
